4-aminobutanoate degradation in Sphaceloma murrayae

Class: Amino-acid degradation. Proteins placed by automatic annotation (unreviewed entries).

Member: succinate-semialdehyde dehydrogenase (NAD(+)) (EC 1.2.1.24); succinate-semialdehyde dehydrogenase [NAD(P)(+)] (EC 1.2.1.16); succinate-semialdehyde dehydrogenase (NADP(+)) (EC 1.2.1.79). Genes: CAC42_6775 (A0A2K1QH85)
  succinate semialdehyde + NAD(+) + H2O = succinate + NADH + 2 H(+) [RHEA:13217]
  succinate semialdehyde + NADP(+) + H2O = succinate + NADPH + 2 H(+) [RHEA:13213]
